7,8-dihydroneopterin triphosphate biosynthesis in Flavobacterium xinjiangense

Class: Cofactor biosynthesis. Proteins placed by automatic annotation (unreviewed entries).

Sub-pathway: 7,8-dihydroneopterin triphosphate from GTP
Step 1 of 1: GTP cyclohydrolase I (EC 3.5.4.16). Genes: folE (SAMN05216269_11317, A0A1M7P0Z0), folE (SAMN05216269_11615, A0A1M7PCY4)
  GTP + H2O = 7,8-dihydroneopterin 3'-triphosphate + formate + H(+) [RHEA:17473]
